Glycerolipid metabolism in unclassified Agathobaculum (metagenomic species pangenome msp_0650)
Subsystem of Gut microbiome atlas model msp_0650, a genome-scale metabolic model of unclassified Agathobaculum (metagenomic species pangenome msp_0650). It holds 14 reactions.
The model file names no subsystems; reactions are grouped by the subsystem or pathway that their identifiers have in BiGG, VMH, KEGG or MetaCyc, so a group may be only a fragment of its pathway.

- NADH + H+ + D-Glyceraldehyde -> NAD + Glycerol in the cytosol. Glycerol:NAD+ oxidoreductase (EC 1.1.1.1, 1.1.1.2, 1.1.1.21, 1.1.1.72), no gene assigned.
- ATP + Glycerol -> ADP + Glycerol-3-phosphate in the cytosol. ATP:glycerol 3-phosphotransferase (EC 2.7.1.30), no gene assigned.
- Glycerol-3-phosphate + Acyl-CoA -> CoA + 1-Acyl-sn-glycerol 3-phosphate in the cytosol. acyl-CoA:sn-glycerol-3-phosphate 1-O-acyltransferase (EC 2.3.1.15), no gene assigned.
- 1-Acyl-sn-glycerol 3-phosphate + Acyl-CoA -> CoA + 1,2-diacyl-sn-glycerol 3-phosphate in the cytosol. 1-acylglycerol-3-phosphate O-acyltransferase (EC 2.3.1.51), no gene assigned.
- NADPH + H+ + D-Glyceraldehyde -> NADP + Glycerol in the cytosol. Glycerol:NADP+ oxidoreductase (EC 1.1.1.1, 1.1.1.2, 1.1.1.21, 1.1.1.72), no gene assigned.
- H2O + NAD + D-Glyceraldehyde -> NADH + 2 H+ + Glycerate in the cytosol. D-Glyceraldehyde:NAD+ oxidoreductase (EC 1.2.1.3), no gene assigned.
- NADH + H+ + 3-Hydroxypropanal -> NAD + 1,3-Propanediol in the cytosol. propane-1,3-diol:NAD+ 1-oxidoreductase (EC 1.1.1.202), no gene assigned.
- H2O + DGDG -> Galactose + MGDG in the cytosol. Digalactosyl-diacylglycerol galactohydrolase (EC 3.2.1.22), no gene assigned.
- H2O + Glyceride -> Carboxylic acid + H+ + Glycerol in the cytosol. Glycerol-ester acylhydrolase (EC 3.1.1.23, 3.1.1.79), no gene assigned.
- ATP + 1,2-Diacyl-sn-glycerol -> ADP + 1,2-diacyl-sn-glycerol 3-phosphate in the cytosol. ATP:1,2-diacylglycerol 3-phosphotransferase (EC 2.7.1.107), no gene assigned.
- H2O + 1,2-Diacyl-sn-glycerol -> Carboxylic acid + H+ + Glyceride in the cytosol. 1,2-Diacyl-sn-glycerol acylhydrolase (EC 3.1.1.3, 3.1.1.79), no gene assigned.
- UDP-glucose + 1,2-Diacyl-sn-glycerol <-> UDP + Glcbeta1->3acyl2Gro in the cytosol. UDPglucose:1,2-diacylglycerol 3-D-glucosyltransferase (EC 2.4.1.157), no gene assigned.
- UDP-glucose + Glcbeta1->3acyl2Gro <-> UDP + Diglucosyl-diacylglycerol in the cytosol. Diglucosyl diacylglycerol synthase (EC 2.4.1.-), no gene assigned.
- Phosphatidylglycerol + Diglucosyl-diacylglycerol <-> 1,2-Diacyl-sn-glycerol + Glycerophosphoglycoglycerolipid in the cytosol. Phosphatidylglycerol:membrane-derived-oligosaccharide-D-glucose (EC 2.7.8.20), no gene assigned.